# Porphyromonas gingivalis KCOM 2800

Carbohydrate-active enzymes of this genome, by CAZy family (locus or protein name [GenBank protein]).
Taxonomy ID: 837
Lineage: cellular organisms; Bacteria; Pseudomonadati; FCB group; Bacteroidota/Chlorobiota group; Bacteroidota; Bacteroidia; Bacteroidales; Porphyromonadaceae; Porphyromonas
Glycoside Hydrolases (GH) in 23 proteins; GlycosylTransferases (GT) in 31 proteins; Carbohydrate Esterases (CE) in 2 proteins; Carbohydrate-Binding Modules (CBM) in 5 proteins

GH2 (2): CS388_09840 [ATS09286.1]; CS388_04770 [ATS08399.1]
GH3 (1): CS388_04885 [ATS08421.1]
GH13 (2): CS388_06435 [ATS08694.1]; CS388_09835 [ATS09285.1]
GH20 (1): CS388_04730 [ATS08392.1]
GH23 (1): CS388_08440 [ATS09051.1]
GH23+CBM50 (1): CS388_03910 [ATS08257.1]
GH27 (1): CS388_05270 [ATS08483.1]
GH29 (2): CS388_06245 [ATS09379.1]; CS388_06845 [ATS08769.1]
GH33 (1): CS388_07210 [ATS08837.1]
GH57 (1): CS388_03040 [ATS08095.1]
GH73+CBM50+CBM50 (1): CS388_05305 [ATS08490.1]
GH92 (4): CS388_03155 [ATS08116.1]; CS388_09520 [ATS09229.1]; CS388_03150 [ATS08115.1]; CS388_09810 [ATS09280.1]
GH108 (1): CS388_06940 [ATS08785.1]
GH109 (1): CS388_01090 [ATS09332.1]
GH133 (1): CS388_03030 [ATS08093.1]
GH171 (1): CS388_03485 [ATS08178.1]
GT2 (10): CS388_06255 [ATS08660.1]; CS388_09740 [ATS09270.1]; CS388_03360 [ATS08154.1]; CS388_00730 [ATS09326.1]; CS388_06680 [ATS08739.1]; CS388_06950 [ATS08787.1]; CS388_07025 [ATS08801.1]; CS388_09030 [ATS09147.1]; CS388_04960 [ATS08433.1]; CS388_07130 [ATS08822.1]
GT3 (1): CS388_09240 [ATS09181.1]
GT4 (8): CS388_04045 [ATS08282.1]; CS388_09035 [ATS09148.1]; CS388_04040 [ATS08281.1]; CS388_03960 [ATS08266.1]; CS388_09070 [ATS09153.1]; CS388_01860 [ATS07899.1]; CS388_03035 [ATS08094.1]; CS388_01865 [ATS07900.1]
GT5 (1): CS388_06625 (fragment) [ATS08730.1]
GT9 (1): CS388_09095 [ATS09158.1]
GT19 (1): CS388_04530 (LpxB) [ATS08360.1]
GT26 (1): CS388_04005 [ATS08274.1]
GT28 (1): CS388_01465 (MurG) [ATS07831.1]
GT30 (1): CS388_02455 [ATS08000.1]
GT35 (1): CS388_00950 [ATS07739.1]
GT51 (1): CS388_00505 [ATS07666.1]
GT119 (2): CS388_02105 [ATS07943.1]; CS388_01470 [ATS07832.1]
GT122 (1): CS388_09045 [ATS09150.1]
GTnc (1): CS388_09890 [ATS09294.1]
CE4 (1): CS388_04450 [ATS08346.1]
CE11 (1): CS388_05330 [ATS08495.1]
CBM20+CBM20+GH77 (1): CS388_00650 [ATS07691.1]
CBM50 (1): CS388_04705 [ATS08387.1]
CBM50+CBM50 (1): CS388_04475 [ATS08351.1]